Pathway: Pyruvate metabolism - Desulfoscipio sp. L
KEGG pathway desl00620
Organism: Desulfoscipio sp. L (Prokaryotes > Bacteria > Clostridia > Desulfoscipio)
Derived from the reference map by orthology, which does not show that the pathway is active here.
Only part of this genome's gene assignments is listed here.
Class: Metabolism > Carbohydrate metabolism

## Reactions
- Phosphoenolpyruvate => Pyruvate. ATP + Pyruvate <=> ADP + Phosphoenolpyruvate (R00200, EC 2.7.1.40). Catalysed by pyruvate kinase: pyk (ABDB91_09325).
- Phosphoenolpyruvate => Pyruvate. Nucleoside triphosphate + Pyruvate <=> NDP + Phosphoenolpyruvate (R02320, EC 2.7.1.40). Catalysed by pyruvate kinase: pyk.
- Acetaldehyde <=> Acetyl-CoA. Acetaldehyde + CoA + NAD+ <=> Acetyl-CoA + NADH + H+ (R00228, EC 1.2.1.10). Catalysed by acetaldehyde dehydrogenase / alcohol dehydrogenase: adhE (ABDB91_16670).
- Ethanol <=> Acetaldehyde. Ethanol + NAD+ <=> Acetaldehyde + NADH + H+ (R00754, EC 1.1.1.1). Catalysed by acetaldehyde dehydrogenase / alcohol dehydrogenase: adhE.
